Glycine biosynthesis in Sphingobacterium allocomposti

Class: Amino-acid biosynthesis. Proteins placed by automatic annotation (unreviewed entries).

Sub-pathway: glycine from L-serine
Step 1 of 1: glycine hydroxymethyltransferase (EC 2.1.2.1). Genes: glyA (BC792_101302, A0A5S5DSH6)
  (6R)-5,10-methylene-5,6,7,8-tetrahydrofolate + glycine + H2O = (6S)-5,6,7,8-tetrahydrofolate + L-serine [RHEA:15481]
